AGORA2 Streptococcus mutans ERR2221174: Lipopolysaccharide biosynthesis
Organism: Streptococcus mutans ERR2221174
3 reactions and 3 genes.

1. glucosyltransferase III (LPS core synthesis) (GLCTR3), EC 2.4.1.-
   glucosyl-galactosyl-glucosyl-inner core oligosaccharide lipid A + UDPglucose → glucosyl-glucosyl-galactosyl-glucosyl-inner core oligosaccharide lipid A + H+ + UDP  (cytosol)
   Genes: ERR2221174.contigs.RAST.CDS.1721
   MetaNetX MNXR69159

2. Glucosyltransferase IV, reversible (GLCTR4r), EC 2.4.1.-
   phosphate + Sucrose ⇌ D-Fructose + D-Glucose 1-phosphate  (cytosol)
   Genes: ERR2221174.contigs.RAST.CDS.1102
   MetaNetX MNXR79288

3. dTDP-4-dehydrorhamnose reductase, reversible (TDPDRRr), EC 1.1.1.133
   dTDP-4-dehydro-6-deoxy-L-mannose(2-) + H+ + NADPH ⇌ dTDP-L-rhamnose + NADP+  (cytosol)
   Genes: ERR2221174.contigs.RAST.CDS.871
   MetaNetX MNXR69950

Genes: ERR2221174.contigs.RAST.CDS.1721, ERR2221174.contigs.RAST.CDS.1102, ERR2221174.contigs.RAST.CDS.871